A KEGG organism pathway
Organism: Vibrio iocasae (Prokaryotes > Bacteria > other Gammaproteobacteria > Vibrio)
The steps and any description are KEGG's general ones. This genome's genes are matched to them by orthology.
Only part of this genome's gene assignments is listed here.

Reactions:
- Crotonoyl-CoA => (S)-3-Hydroxybutanoyl-CoA. (S)-3-Hydroxybutanoyl-CoA <=> Crotonoyl-CoA + H2O (R03026, EC 4.2.1.17). Catalysed by 3-hydroxyacyl-CoA dehydrogenase / enoyl-CoA hydratase / 3-hydroxybutyryl-CoA epimerase: fadJ (SNR28_21710); 3-hydroxyacyl-CoA dehydrogenase / enoyl-CoA hydratase / 3-hydroxybutyryl-CoA epimerase / enoyl-CoA isomerase: fadB (SNR28_09580).
- (S)-3-Hydroxybutanoyl-CoA <=> Acetoacetyl-CoA. (S)-3-Hydroxybutanoyl-CoA + NAD+ <=> Acetoacetyl-CoA + NADH + H+ (R01975, EC 1.1.1.35). Catalysed by 3-hydroxyacyl-CoA dehydrogenase / enoyl-CoA hydratase / 3-hydroxybutyryl-CoA epimerase: fadJ; 3-hydroxyacyl-CoA dehydrogenase / enoyl-CoA hydratase / 3-hydroxybutyryl-CoA epimerase / enoyl-CoA isomerase: fadB.
- [Dihydrolipoyllysine-residue succinyltransferase] S-glutaryldihydrolipoyllysine => Glutaryl-CoA. Glutaryl-CoA + Enzyme N6-(dihydrolipoyl)lysine <=> CoA + [Dihydrolipoyllysine-residue succinyltransferase] S-glutaryldihydrolipoyllysine (R02571, EC 2.3.1.61). Catalysed by 2-oxoglutarate dehydrogenase E2 component (dihydrolipoamide succinyltransferase): odhB (SNR28_13845).
- Enzyme N6-(dihydrolipoyl)lysine => Enzyme N6-(lipoyl)lysine. Enzyme N6-(dihydrolipoyl)lysine + NAD+ <=> Enzyme N6-(lipoyl)lysine + NADH + H+ (R07618, EC 1.8.1.4). Catalysed by dihydrolipoyl dehydrogenase: lpdA (SNR28_23360), SNR28_25220.
- L-Lysine <=> (3S)-3,6-Diaminohexanoate (R00461, EC 5.4.3.2). Catalysed by lysine 2,3-aminomutase: SNR28_10335.

The pathway described above: Lysine degradation - Vibrio iocasae
KEGG pathway vic00310
Class: Metabolism > Amino acid metabolism
